One subsystem of EMBL GEMs Clostridium arbusti SL206, a genome-scale metabolic model of Clostridium arbusti SL206: 8 reactions and 12 genes.
The model file names no subsystems; reactions are grouped by the subsystem or pathway that their identifiers have in BiGG, VMH, KEGG or MetaCyc, so a group may be only a fragment of its pathway.

reaction | equation | compartment | EC | gene rule | PMID
Alanine racemase | L-Alanine <-> D-Alanine | cytosol | 5.1.1.1 | WP_010234892.1 | -
L-alanine transaminase | 2-Oxoglutarate + L-Alanine <-> L-Glutamate + Pyruvate | cytosol | 2.6.1.2 | WP_010233851.1 or WP_010234089.1 | -
Aspartate transaminase | 2-Oxoglutarate + L-Aspartate <-> L-Glutamate + Oxaloacetate | cytosol | 2.6.1.1 | WP_010232900.1 or WP_010233218.1 or WP_010233851.1 or WP_010234958.1 or WP_010241449.1 or WP_010241466.1 | -
E L-alanine-alpha-keto acid aminotransferase | L-Alanine + Oxaloacetate <-> L-Aspartate + Pyruvate | cytosol | 2.6.1.12 | WP_010241449.1 | -
Asparagine synthase (glutamine-hydrolysing) | L-Aspartate + ATP + L-Glutamine + H2O -> AMP + L-Asparagine + L-Glutamate + H+ + Diphosphate | cytosol | 6.3.5.4 | WP_010232824.1 | -
L-asparaginase | L-Asparagine + H2O -> L-Aspartate + Ammonium | cytosol | 3.5.1.38 | WP_010234018.1 | -
L-aspartase | L-Aspartate -> Fumarate + Ammonium | cytosol | 4.3.1.1 | WP_010234338.1 | -
Aspartate semialdehyde dehydrogenase  irreversible | 4-Phospho-L-aspartate + H+ + NADPH -> L-Aspartate 4-semialdehyde + NADP+ + Phosphate | cytosol | 1.2.1.11 | WP_010233545.1 | -

Subsystem: Alanine and Aspartate Metabolism